Organism: Cognatiyoonia koreensis. Proteins placed by automatic annotation (unreviewed entries).

Sub-pathway: AMP from ADP
Step 1 of 1: adenylate kinase (EC 2.7.4.3). Genes: adk (SAMN04488515_3583, A0A1I0S037)
  AMP + ATP = 2 ADP [RHEA:12973]

Sub-pathway: AMP from adenine
Step 1 of 1: adenine phosphoribosyltransferase (EC 2.4.2.7). Genes: apt (SAMN04488515_0160, A0A1I0MQN0)
  AMP + diphosphate = 5-phospho-alpha-D-ribose 1-diphosphate + adenine [RHEA:16609]

Pathway: AMP biosynthesis via salvage pathway (purine metabolism) in Cognatiyoonia koreensis.
